GDP-L-fucose biosynthesis via de novo pathway in Haemonchus placei

Class: Nucleotide-sugar biosynthesis. Proteins placed by automatic annotation (unreviewed entries).

Other members. Genes: HPLM_LOCUS15745 (A0A0N4WVM3), HPLM_LOCUS17674 (A0A0N4X0B2)
